Organism: Vaccinium macrocarpon
Source: MapMan bin assignment (PLAZA 5.0)

Genes assigned to this bin (3):
- vmacro10759
- vmacro10761
- vmacro20483

MapMan bin: Amino acid metabolism > biosynthesis > glutamate family > glutamate-derived amino acids > gamma-aminobutyrate (GABA) > glutamate decarboxylase
Identifier: 4.1.1.1.3.1
Parent bin: Amino acid metabolism > biosynthesis > glutamate family > glutamate-derived amino acids > gamma-aminobutyrate (GABA)
